Lysine biosynthesis in Dyadobacter koreensis DSM 19938
Subsystem of EMBL GEMs Dyadobacter koreensis DSM 19938, a genome-scale metabolic model of Dyadobacter koreensis DSM 19938. It holds 4 reactions and 3 genes.
The model file names no subsystems; reactions are grouped by the subsystem or pathway that their identifiers have in BiGG, VMH, KEGG or MetaCyc, so a group may be only a fragment of its pathway.

- 2,3-Dihydrodipicolinate + H+ + NADH <-> NAD+ + 2,3,4,5-Tetrahydrodipicolinate in the cytosol. Dihydrodipicolinate reductase (NADH) reversible (EC 1.3.1.26), encoded by WP_090335924.1.
- Acetyl-CoA + H2O + 2,3,4,5-Tetrahydrodipicolinate -> CoA + N-Acetyl-L-2-amino-6-oxopimelate in the cytosol. L-2,3,4,5-tetrahydrodipicolinate N2-acetyltransferase (EC 2.3.1.89), encoded by WP_090340221.1.
- L-Glutamate + N-Acetyl-L-2-amino-6-oxopimelate <-> 2-Oxoglutarate + N6-Acetyl-LL-2,6-diaminoheptanedioate in the cytosol. E N-acetyl-L,L-diaminopimelate aminotransferase (EC 2.6.1.-), encoded by WP_090341303.1.
- H2O + N6-Acetyl-LL-2,6-diaminoheptanedioate <-> LL-2,6-Diaminoheptanedioate + Acetate in the cytosol. N-acetyl-L,L-diaminopimelate deacetylase (EC 3.5.1.47), no gene assigned.